MapMan bin: RNA processing > pre-mRNA splicing > U12-type-intron-specific minor spliceosome > splicing factor (RBM48)
Species: Actinidia chinensis
Database: MapMan bin assignment (PLAZA 5.0)
Identifier: 16.2.4.4
Parent bin: RNA processing > pre-mRNA splicing > U12-type-intron-specific minor spliceosome

Genes assigned to this bin (1):
- Actinidia08155
